Clusters of the STRING functional association network
Organism: Arachis hypogaea

Mixed, incl. Bestrophin-like, and B-Box-type zinc finger: Ahy_B08g093654, Ahy_B07g087998, Ahy_B06g081773, Ahy_B05g074980, Ahy_B03g066999, Ahy_B01g051999, Ahy_B01g054925, Ahy_A09g044131, Ahy_A09g044144, Ahy_A08g037927, Ahy_A03g015454, Ahy_A02g006796
Mostly uncharacterized, incl. RNA polymerase II-specific DNA-binding transcription factor binding: Ahy_B08g093654, Ahy_B07g087998, Ahy_B01g051999, Ahy_A09g044131, Ahy_A09g044144, Ahy_A08g037927, Ahy_A02g006796
Mixed, incl. Plant-type cell wall modification, and Ion influx/efflux at host-pathogen interface: Ahy_B04g073658, Ahy_B02g061234, Ahy_A06g026124, Ahy_A03g016651, Ahy_A01g001502
hAT-like transposase, RNase-H fold, and DDE transposase sub-family: A0A444WT24, A0A444WVN3, Ahy_B09g096286, Ahy_B08g093541, Ahy_B03g063275, Ahy_A03g015054, Ahy_A03g016391
DDE transposase sub-family: Ahy_B10g101773, Ahy_B08g093258, Ahy_B05g079192, Ahy_A06g027903, Ahy_A04g018815, Ahy_A01g004632
Mixed, incl. Phosphatidylethanolamine binding, and Chk1/Chk2(Cds1) mediated inactivation of Cyclin B:Cdk1 complex: A0A444WUC1, Ahy_B10g101407, Ahy_B07g086523, Ahy_B06g084353, Ahy_B05g074859, Ahy_B05g075144, Ahy_B05g078068, Ahy_B03g067062, Ahy_A08g039906, Ahy_B02g058701, Ahy_B02g059037, Ahy_A09g046053, Ahy_A08g038456, Ahy_A08g038522, Ahy_A07g036427, Ahy_A06g029331, Ahy_A06g029342, Ahy_A05g023153, Ahy_A05g025534, Ahy_A04g017079, Ahy_A03g010832, Ahy_A02g008150, Ahy_A01g002416
Phosphatidylethanolamine binding, and 14-3-3 protein, conserved site: Ahy_B10g101407, Ahy_B06g084353, Ahy_B05g075144, Ahy_A08g039906, Ahy_A08g038456, Ahy_A08g038522, Ahy_A07g036427, Ahy_A06g029331, Ahy_A06g029342, Ahy_A05g025534, Ahy_A04g017079
DDE transposase sub-family: Ahy_B08g092968, Ahy_B08g093144, Ahy_B05g076746, Ahy_B04g071493, Ahy_B01g053140, Ahy_A10g048838
Phosphatidylethanolamine binding, and 14-3-3 protein, conserved site: Ahy_B06g084353, Ahy_B05g075144, Ahy_A08g038456, Ahy_A07g036427, Ahy_A06g029331, Ahy_A06g029342
Mostly uncharacterized, incl. Detection of mechanical stimulus, and EG45-like domain containing protein, plant: A0A444WVC0, Ahy_B10g102448, Ahy_B10g103860, Ahy_B10g104286, Ahy_B10g104304, Ahy_B09g097441, Ahy_B09g098928, Ahy_B06g085204, Ahy_B04g070477, Ahy_B04g073605, Ahy_B03g064950, Ahy_B03g065910, Ahy_B02g058659, Ahy_A10g048962, Ahy_A09g042125, Ahy_A09g045029, Ahy_A08g037999, Ahy_A08g040444, Ahy_A05g024990, Ahy_A04g017946, Ahy_A04g019827, Ahy_A03g016650, Ahy_A02g005010, Ahy_A01g000476
Mostly uncharacterized, incl. Late embryogenesis abundant protein, and TPX2: A0A444WVC0, Ahy_B10g104286, Ahy_B10g104304, Ahy_B04g070477, Ahy_B03g064950, Ahy_B02g058659, Ahy_A09g045029, Ahy_A08g040444, Ahy_A05g024990, Ahy_A03g016650, Ahy_A02g005010
Mixed, incl. Late embryogenesis abundant protein, and TPX2: Ahy_B10g104286, Ahy_B10g104304, Ahy_B02g058659, Ahy_A09g045029, Ahy_A05g024990, Ahy_A02g005010
Mixed, incl. Detection of mechanical stimulus, and Response to peptide: Ahy_B10g102448, Ahy_B09g098928, Ahy_B03g065910, Ahy_A10g048962, Ahy_A09g042125, Ahy_A08g037999, Ahy_A04g017946
APO domain, and Plant mutator transposase zinc finger: Ahy_B10g101682, Ahy_B10g103682, Ahy_B10g105384, Ahy_B09g095335, Ahy_B09g095558, Ahy_B09g096053, Ahy_B09g096499, Ahy_B09g098785, Ahy_B09g099761, Ahy_B08g089409, Ahy_B08g089450, Ahy_B08g089797, Ahy_B08g093732, Ahy_B07g087428, Ahy_B06g082281, Ahy_B06g085098, Ahy_B05g074858, Ahy_B05g075038, Ahy_B04g069660, Ahy_B04g070202, Ahy_B04g070407, Ahy_B04g071207, Ahy_B03g062828, Ahy_B03g064521, Ahy_B02g057274, Ahy_B02g059341, Ahy_B02g059409, Ahy_B02g059429, Ahy_B01g052575, Ahy_B01g053388, Ahy_B01g056676, Ahy_A10g046871, Ahy_A10g047887, Ahy_A10g048581, Ahy_A10g048582, Ahy_A09g042411, Ahy_A09g043212, Ahy_A09g043442, Ahy_A09g045248, Ahy_A08g039640, Ahy_A07g032801, Ahy_A07g032977, Ahy_A07g033917, Ahy_A06g026676, Ahy_A04g019852, Ahy_A04g020756, Ahy_A03g011737, Ahy_A03g012289, Ahy_A03g015246, Ahy_A02g004916, Ahy_A02g005241, Ahy_A02g005427, Ahy_A02g005978, Ahy_A02g008657, Ahy_A02g009281, Ahy_A01g001153, Ahy_A01g002815, Ahy_A01g003808
Mostly uncharacterized, incl. APO domain, and Lipid storage: Ahy_B10g101682, Ahy_B10g103682, Ahy_B10g105384, Ahy_B09g095335, Ahy_B09g095558, Ahy_B09g096053, Ahy_B09g096499, Ahy_B09g098785, Ahy_B09g099761, Ahy_B08g089409, Ahy_B08g089797, Ahy_B08g093732, Ahy_B07g087428, Ahy_B06g082281, Ahy_B06g085098, Ahy_B05g074858, Ahy_B05g075038, Ahy_B04g069660, Ahy_B04g070407, Ahy_B04g071207, Ahy_B03g062828, Ahy_B03g064521, Ahy_B02g057274, Ahy_B02g059341, Ahy_B02g059429, Ahy_B01g052575, Ahy_B01g053388, Ahy_B01g056676, Ahy_A10g046871, Ahy_A10g047887, Ahy_A10g048582, Ahy_A09g042411, Ahy_A09g043212, Ahy_A09g045248, Ahy_A08g039640, Ahy_A07g032801, Ahy_A07g033917, Ahy_A06g026676, Ahy_A04g019852, Ahy_A04g020756, Ahy_A03g011737, Ahy_A03g012289, Ahy_A03g015246, Ahy_A02g005241, Ahy_A02g005427, Ahy_A02g005978, Ahy_A02g008657, Ahy_A02g009281, Ahy_A01g001153, Ahy_A01g002815, Ahy_A01g003808
Mostly uncharacterized, incl. APO domain, and Lipid storage: Ahy_B10g101682, Ahy_B10g103682, Ahy_B10g105384, Ahy_B09g095335, Ahy_B09g096053, Ahy_B09g099761, Ahy_B08g089409, Ahy_B08g089797, Ahy_B08g093732, Ahy_B07g087428, Ahy_B06g082281, Ahy_B06g085098, Ahy_B05g074858, Ahy_B04g069660, Ahy_B04g070407, Ahy_B04g071207, Ahy_B03g062828, Ahy_B03g064521, Ahy_B02g057274, Ahy_B02g059341, Ahy_B02g059429, Ahy_B01g052575, Ahy_B01g053388, Ahy_B01g056676, Ahy_A10g047887, Ahy_A10g048582, Ahy_A09g042411, Ahy_A09g043212, Ahy_A09g045248, Ahy_A08g039640, Ahy_A07g032801, Ahy_A07g033917, Ahy_A06g026676, Ahy_A04g019852, Ahy_A04g020756, Ahy_A03g011737, Ahy_A03g015246, Ahy_A02g005241, Ahy_A02g005427, Ahy_A02g005978, Ahy_A02g008657, Ahy_A02g009281, Ahy_A01g001153, Ahy_A01g002815, Ahy_A01g003808
Mostly uncharacterized, incl. APO domain, and Lipid storage: Ahy_B10g101682, Ahy_B10g103682, Ahy_B10g105384, Ahy_B09g099761, Ahy_B08g089409, Ahy_B08g089797, Ahy_B08g093732, Ahy_B07g087428, Ahy_B06g082281, Ahy_B06g085098, Ahy_B05g074858, Ahy_B04g069660, Ahy_B04g070407, Ahy_B04g071207, Ahy_B03g062828, Ahy_B02g057274, Ahy_B02g059429, Ahy_B01g053388, Ahy_B01g056676, Ahy_A10g047887, Ahy_A10g048582, Ahy_A09g042411, Ahy_A09g043212, Ahy_A09g045248, Ahy_A08g039640, Ahy_A07g032801, Ahy_A07g033917, Ahy_A06g026676, Ahy_A04g019852, Ahy_A04g020756, Ahy_A03g011737, Ahy_A02g005241, Ahy_A02g005427, Ahy_A02g005978, Ahy_A02g008657, Ahy_A02g009281, Ahy_A01g001153, Ahy_A01g002815, Ahy_A01g003808
Mostly uncharacterized, incl. Lipid storage, and CRM domain-containing protein At3g25440-like: Ahy_B10g101682, Ahy_B10g105384, Ahy_B09g099761, Ahy_B08g089409, Ahy_B08g089797, Ahy_B07g087428, Ahy_B06g082281, Ahy_B06g085098, Ahy_B05g074858, Ahy_B03g062828, Ahy_B02g057274, Ahy_B02g059429, Ahy_B01g053388, Ahy_B01g056676, Ahy_A10g047887, Ahy_A09g042411, Ahy_A09g043212, Ahy_A09g045248, Ahy_A08g039640, Ahy_A07g032801, Ahy_A06g026676, Ahy_A04g019852, Ahy_A04g020756, Ahy_A03g011737, Ahy_A02g005241, Ahy_A02g005427, Ahy_A02g005978, Ahy_A02g008657, Ahy_A02g009281, Ahy_A01g001153, Ahy_A01g002815, Ahy_A01g003808
Mostly uncharacterized, incl. CRM domain-containing protein At3g25440-like, and APO domain: Ahy_B10g101682, Ahy_B09g099761, Ahy_B08g089797, Ahy_B06g082281, Ahy_B02g057274, Ahy_B02g059429, Ahy_A10g047887, Ahy_A09g043212, Ahy_A08g039640, Ahy_A07g032801, Ahy_A04g020756, Ahy_A03g011737, Ahy_A02g005978, Ahy_A01g001153, Ahy_A01g003808
Mixed, incl. CRM domain-containing protein At3g25440-like, and APO domain: Ahy_B02g059429, Ahy_A08g039640, Ahy_A02g005978, Ahy_A01g001153, Ahy_A01g003808
Uncharacterized: Ahy_B06g082281, Ahy_A10g047887, Ahy_A09g043212, Ahy_A04g020756, Ahy_A03g011737
Lipid storage, and Plant mutator transposase zinc finger: Ahy_B10g105384, Ahy_B08g089409, Ahy_B07g087428, Ahy_B06g085098, Ahy_B05g074858, Ahy_B03g062828, Ahy_A09g042411, Ahy_A09g045248, Ahy_A06g026676, Ahy_A04g019852, Ahy_A02g005241, Ahy_A02g005427, Ahy_A02g008657, Ahy_A02g009281, Ahy_A01g002815
Lipid storage, and Zinc finger, PMZ-type: Ahy_B08g089409, Ahy_B07g087428, Ahy_B06g085098, Ahy_A09g045248, Ahy_A06g026676, Ahy_A04g019852, Ahy_A02g005241, Ahy_A02g005427, Ahy_A02g008657, Ahy_A02g009281
Uncharacterized: Ahy_B08g089409, Ahy_B06g085098, Ahy_A09g045248, Ahy_A02g005241, Ahy_A02g008657
Mixed, incl. Lipid storage: Ahy_B07g087428, Ahy_A06g026676, Ahy_A04g019852, Ahy_A02g005427, Ahy_A02g009281
Mixed, incl. Lipid storage: Ahy_B10g105384, Ahy_B05g074858, Ahy_B03g062828, Ahy_A09g042411, Ahy_A01g002815
Mostly uncharacterized, incl. APO domain: Ahy_B10g103682, Ahy_B08g093732, Ahy_B04g069660, Ahy_B04g070407, Ahy_B04g071207, Ahy_A10g048582, Ahy_A07g033917
Mostly uncharacterized, incl. Transposase, mutator type: Ahy_B09g095558, Ahy_B09g096499, Ahy_B09g098785, Ahy_B05g075038, Ahy_A10g046871, Ahy_A03g012289
Mixed, incl. MULE transposase domain: Ahy_B08g089450, Ahy_B04g070202, Ahy_B02g059409, Ahy_A10g048581, Ahy_A09g043442, Ahy_A07g032977, Ahy_A02g004916
Mixed, incl. MULE transposase domain: Ahy_B10g102900, Ahy_B08g092554, Ahy_B06g080878, Ahy_B05g078897, Ahy_B04g069365, Ahy_B02g058245, Ahy_A06g027216
MULE transposase domain, and Zinc finger, PMZ-type: Ahy_B10g100440, Ahy_B10g102959, Ahy_B10g105691, Ahy_B06g080394, Ahy_B06g081361, Ahy_B06g085412, Ahy_B04g071911, Ahy_B02g058981, Ahy_A10g047962, Ahy_A10g050436, Ahy_A09g043724, Ahy_A07g032406, Ahy_A06g027593, Ahy_A03g015671
Uncharacterized: Ahy_B06g081361, Ahy_A10g047962, Ahy_A07g032406, Ahy_A06g027593, Ahy_A03g015671
Mixed, incl. DDE transposase sub-family: Ahy_B10g102959, Ahy_B10g105691, Ahy_B06g085412, Ahy_B04g071911, Ahy_B02g058981, Ahy_A10g050436, Ahy_A09g043724
Mixed, incl. DDE transposase sub-family, and MULE transposase domain: Ahy_B10g102280, Ahy_B09g098794, Ahy_B06g084389, Ahy_B05g073777, Ahy_B05g074862, Ahy_B04g070530, Ahy_B04g072851, Ahy_B03g064726, Ahy_B02g058541, Ahy_B02g060712, Ahy_A10g047875, Ahy_A09g046007, Ahy_A08g038827, Ahy_A05g025192, Ahy_A03g016230, Ahy_A02g006614, Ahy_A01g001403
Mixed, incl. MULE transposase domain: Ahy_B10g102280, Ahy_B09g098794, Ahy_B06g084389, Ahy_B05g073777, Ahy_B05g074862, Ahy_B04g072851, Ahy_B02g058541, Ahy_B02g060712, Ahy_A10g047875, Ahy_A08g038827, Ahy_A02g006614, Ahy_A01g001403
Uncharacterized: Ahy_B10g102280, Ahy_B06g084389, Ahy_B05g074862, Ahy_B02g058541, Ahy_A01g001403
Uncharacterized: Ahy_B09g098794, Ahy_B05g073777, Ahy_B04g072851, Ahy_B02g060712, Ahy_A08g038827, Ahy_A02g006614
Mixed, incl. Heat shock factor, and Aconitase, iron-sulfur domain: A0A444WUC1, Ahy_B07g086523, Ahy_B05g074859, Ahy_B02g059037, Ahy_A05g023153, Ahy_A02g008150
Mixed, incl. MULE transposase domain: Ahy_B09g096152, Ahy_B09g096339, Ahy_B07g088222, Ahy_B05g078005, Ahy_B01g052342, Ahy_A10g049646, Ahy_A09g045669, Ahy_A05g024887, Ahy_A03g010996, Ahy_A03g013362, Ahy_A02g007572
Uncharacterized: Ahy_B05g078005, Ahy_B01g052342, Ahy_A10g049646, Ahy_A03g010996, Ahy_A03g013362, Ahy_A02g007572
